# Flagellar assembly - Nocardia huaxiensis
KEGG pathway nhu02040
Organism: Nocardia huaxiensis (Prokaryotes > Bacteria > Actinomycetota > Nocardia)
Projected from a reference pathway through KEGG orthologs, so not all of it need apply to this organism.
Class: Cellular Processes > Cell motility

Genes:
- H0264_17245: amino acid ABC transporter substrate-binding protein [K02424]
- H0264_22820: RNA polymerase sigma factor [K03086]
- H0264_29515: RNA polymerase sigma factor [K03086]
- H0264_36960: sigma-70 family RNA polymerase sigma factor [K03086]
